Organism: Salvia bowleyana
Source: MapMan bin assignment (PLAZA 5.0)

Genes assigned to this bin (1):
- SalBow3G2972

MapMan bin: RNA processing > RNA surveillance > exosome complex > EXO9 core complex > component RRP41
Identifier: 16.4.1.1.2
Parent bin: RNA processing > RNA surveillance > exosome complex > EXO9 core complex
